Organism: Moellerella wisconsensis ATCC 35017. Proteins placed by automatic annotation (unreviewed entries).

Sub-pathway: L-serine from 3-phospho-D-glycerate
Step 1 of 3: phosphoglycerate dehydrogenase (EC 1.1.1.95); 2-oxoglutarate reductase (EC 1.1.1.399). Genes: M992_1397 (A0A0N0Z950)
  (2R)-3-phosphoglycerate + NAD(+) = 3-phosphooxypyruvate + NADH + H(+) [RHEA:12641]
  (R)-2-hydroxyglutarate + NAD(+) = 2-oxoglutarate + NADH + H(+) [RHEA:49612]
Step 2 of 3: phosphoserine transaminase (EC 2.6.1.52). Genes: serC (M992_2460, A0A0N0Z8Q2)
  O-phospho-L-serine + 2-oxoglutarate = 3-phosphooxypyruvate + L-glutamate [RHEA:14329]
  4-(phosphooxy)-L-threonine + 2-oxoglutarate = (R)-3-hydroxy-2-oxo-4-phosphooxybutanoate + L-glutamate [RHEA:16573]
Step 3 of 3: phosphoserine phosphatase (EC 3.1.3.3). Genes: M992_1024 (A0A0N0IAY3)
  O-phospho-L-serine + H2O = L-serine + phosphate [RHEA:21208]
  O-phospho-D-serine + H2O = D-serine + phosphate [RHEA:24873]

Pathway: L-serine biosynthesis (amino-acid biosynthesis) in Moellerella wisconsensis ATCC 35017.
